A KEGG organism pathway
Organism: Rasiella rasia (Prokaryotes > Bacteria > Bacteroidota > Rasiella)
Genes are placed on KEGG's reference pathway by orthology. The organism may not use every step.
Only part of this genome's gene assignments is listed here.

## Reaction sequence 1 (genes listed for only part of it)
(1) D-Fructose 6-phosphate => D-Glucosamine 6-phosphate. L-Glutamine + D-Fructose 6-phosphate <=> L-Glutamate + D-Glucosamine 6-phosphate (R00768, EC 2.6.1.16). Catalysed by glutamine---fructose-6-phosphate transaminase (isomerizing): glmS (G5B37_08335).
(2) D-Glucosamine 6-phosphate <=> alpha-D-Glucosamine 1-phosphate. Reaction R02060.
(3) alpha-D-Glucosamine 1-phosphate => N-Acetyl-alpha-D-glucosamine 1-phosphate. Reaction R05332.
(4) N-Acetyl-alpha-D-glucosamine 1-phosphate => UDP-N-acetyl-alpha-D-glucosamine. Reaction R00416.
(5) UDP-N-acetyl-alpha-D-glucosamine => UDP-N-acetyl-3-(1-carboxyvinyl)-D-glucosamine. Phosphoenolpyruvate + UDP-N-acetyl-alpha-D-glucosamine <=> UDP-N-acetyl-3-(1-carboxyvinyl)-D-glucosamine + Orthophosphate (R00660, EC 2.5.1.7). Catalysed by UDP-N-acetylglucosamine 1-carboxyvinyltransferase: murA (G5B37_14990).
(6) UDP-N-acetyl-3-(1-carboxyvinyl)-D-glucosamine => UDP-N-acetylmuramate. UDP-N-acetylmuramate + NAD+ <=> UDP-N-acetyl-3-(1-carboxyvinyl)-D-glucosamine + NADH + H+ (R03191, EC 1.3.1.98). Catalysed by UDP-N-acetylmuramate dehydrogenase: murB (G5B37_13235). Alternatively: UDP-N-acetylmuramate + NADP+ <=> UDP-N-acetyl-3-(1-carboxyvinyl)-D-glucosamine + NADPH + H+ (R03192, EC 1.3.1.98). Catalysed by UDP-N-acetylmuramate dehydrogenase: murB.

## Further reactions
  1,6-Anhydro-N-acetyl-beta-muramate => N-Acetylmuramic acid 6-phosphate. ATP + 1,6-Anhydro-N-acetyl-beta-muramate + H2O <=> ADP + N-Acetylmuramic acid 6-phosphate (R12755, EC 2.7.1.170). Catalysed by anhydro-N-acetylmuramic acid kinase: G5B37_12310.
  D-Mannose 6-phosphate <=> D-Mannose 1-phosphate (R01818, EC 5.4.2.8). Catalysed by phosphomannomutase: glmM (G5B37_01290).
  UDP-N-acetyl-alpha-D-glucosamine <=> UDP-N-acetyl-D-mannosamine (R00420, EC 5.1.3.14). Catalysed by UDP-N-acetylglucosamine 2-epimerase (non-hydrolysing): wecB (G5B37_10160).
  Chitobiose => N-Acetyl-D-glucosamine. Chitobiose + H2O <=> 2 N-Acetyl-D-glucosamine (R00022, EC 3.2.1.52). Catalysed by beta-N-acetylhexosaminidase: G5B37_01935.
  N-Acetylmuramic acid 6-phosphate <=> N-Acetyl-D-glucosamine 6-phosphate. (R)-Lactate + N-Acetyl-D-glucosamine 6-phosphate <=> N-Acetylmuramic acid 6-phosphate + H2O (R08555, EC 4.2.1.126). Catalysed by N-acetylmuramic acid 6-phosphate etherase: murQ (G5B37_14270).
  alpha-D-Glucose 6-phosphate <=> beta-D-Fructose 6-phosphate (R02740, EC 5.3.1.9). Catalysed by glucose-6-phosphate isomerase: pgi (G5B37_04495).
  alpha-D-Glucose 6-phosphate <=> D-Fructose 6-phosphate (R13199, EC 5.3.1.9). Catalysed by glucose-6-phosphate isomerase: pgi.
  D-Glucose 1-phosphate => dTDP-glucose. dTTP + D-Glucose 1-phosphate <=> Diphosphate + dTDP-glucose (R02328, EC 2.7.7.24). Catalysed by glucose-1-phosphate thymidylyltransferase: rfbA (G5B37_10140).

This pathway is Amino sugar and nucleotide sugar metabolism - Rasiella rasia.
KEGG pathway mgel00520
Class: Metabolism > Glycan biosynthesis and metabolism

## Modules complete in this genome
  GDP-Man biosynthesis, Fru-6P => GDP-Man (M01000)
